Protoporphyrin-IX biosynthesis in Gluconacetobacter johannae

Class: Porphyrin-containing compound metabolism. Proteins placed by automatic annotation (unreviewed entries).

Sub-pathway: 5-aminolevulinate from glycine
Step 1 of 1: 5-aminolevulinate synthase (EC 2.3.1.37). Genes: hemA (HLH21_00110, A0A7W4P1N9)
  succinyl-CoA + glycine + H(+) = 5-aminolevulinate + CO2 + CoA [RHEA:12921]

Sub-pathway: coproporphyrinogen-III from 5-aminolevulinate
Step 1 of 4: porphobilinogen synthase (EC 4.2.1.24). Genes: hemB (HLH21_08105, A0A7W4J786)
  2 5-aminolevulinate = porphobilinogen + 2 H2O + H(+) [RHEA:24064]
Step 2 of 4: hydroxymethylbilane synthase (EC 2.5.1.61). Genes: hemC (HLH21_01180, A0A7W4J4I0)
  4 porphobilinogen + H2O = hydroxymethylbilane + 4 NH4(+) [RHEA:13185]
Step 4 of 4: uroporphyrinogen decarboxylase (EC 4.1.1.37). Genes: hemE (HLH21_13895, A0A7W4P4K5)
  uroporphyrinogen III + 4 H(+) = coproporphyrinogen III + 4 CO2 [RHEA:19865]

Sub-pathway: protoporphyrinogen-IX from coproporphyrinogen-III (AdoMet route)
Step 1 of 1: coproporphyrinogen dehydrogenase (EC 1.3.98.3). Genes: hemN (HLH21_01700, A0A7W4J540)
  coproporphyrinogen III + 2 S-adenosyl-L-methionine = protoporphyrinogen IX + 2 5'-deoxyadenosine + 2 L-methionine + 2 CO2 [RHEA:15425]

Sub-pathway: protoporphyrinogen-IX from coproporphyrinogen-III (O2 route)
Step 1 of 1: coproporphyrinogen oxidase (EC 1.3.3.3). Genes: hemF (HLH21_01245, A0A7W4J4K2)
  coproporphyrinogen III + O2 + 2 H(+) = protoporphyrinogen IX + 2 CO2 + 2 H2O [RHEA:18257]

Sub-pathway: protoporphyrin-IX from protoporphyrinogen-IX
Step 1 of 1. Genes: HLH21_11640 (A0A7W4J8C6), hemJ (HLH21_13885, A0A7W4P4F1)
  protoporphyrinogen IX + 3 A = protoporphyrin IX + 3 AH2 [RHEA:62000]
